Glycerophospholipid metabolism in Bacteroides caccae ERR2221107
Subsystem of AGORA2 Bacteroides caccae ERR2221107, a genome-scale metabolic model of Bacteroides caccae ERR2221107, version 2.01. It holds 112 reactions and 15 genes.

1. 1-tetradecanoyl-sn-glycerol 3-phosphate O-acyltransferase (n-C12:0), EC 2.3.1.51
   1-acyl-sn-glycerol 3-phosphate(2-) + Dodecanoyl-ACP (n-C12:0ACP) => acyl carrier protein + 1,2-didodecanoyl-sn-glycerol 3-phosphate  (cytosol)
   Genes: ERR2221107.contigs.RAST.CDS.3247

2. 2-methylbutanoyl-CoA[acyl-carrier-protein] transferase, EC 2.3.1.180
   2-methylbutanoyl-CoA(4-) + acyl carrier protein <=> 2-methylbutanoyl-ACP,2-methylbutyryl-ACP + CoA  (cytosol)
   Genes: ERR2221107.contigs.RAST.CDS.3823

3. 14-methyl-hexa-decanoyl-ACP[acyl-carrier-protein] transferase, EC 2.3.1.180
   14-methyl-hexa-decanoyl-ACP + CoA <=> acyl carrier protein + fa12coa,Anteiso-C17:0 CoA Anteisoheptadecanoyl-CoA  (cytosol)
   Genes: ERR2221107.contigs.RAST.CDS.3823

4. 12-methyl-tetra-decanoyl-ACP[acyl-carrier-protein] transferase, EC 2.3.1.180
   12-methyl-tetra-decanoyl-ACP + CoA <=> acyl carrier protein + fa4coa,Anteiso-C15:0 CoA Anteisopentadecanoyl-CoA  (cytosol)
   Genes: ERR2221107.contigs.RAST.CDS.3823

5. 2-methylpropionyl-CoA[acyl-carrier-protein] transferase, EC 2.3.1.180
   acyl carrier protein + isobutyryl-CoA(4-) <=> 2-methylpropionyl-ACP,isobutyryl-ACP + CoA  (cytosol)
   Genes: ERR2221107.contigs.RAST.CDS.3823

6. 14-methyl-pentadecanoyl-ACP[acyl-carrier-protein] transferase, EC 2.3.1.180
   14-methyl-pentadecanoyl-ACP + CoA <=> acyl carrier protein + fa6coa,Iso-C16:0 CoA Isohexadecanoyl-CoA  (cytosol)
   Genes: ERR2221107.contigs.RAST.CDS.3823

7. 15-methyl-hexa-decanoyl-ACP[acyl-carrier-protein] transferase, EC 2.3.1.180
   15-methyl-hexa-decanoyl-ACP + CoA <=> acyl carrier protein + fa11coa, Iso-C17:0 CoA Isoheptadecanoyl-CoA  (cytosol)
   Genes: ERR2221107.contigs.RAST.CDS.3823

8. 13-methyl-tetra-decanoyl-ACP[acyl-carrier-protein] transferase, EC 2.3.1.180
   13-methyl-tetra-decanoyl-ACP + CoA <=> acyl carrier protein + fa3coa,Iso-C15:0 CoA Isopentadecanoyl-CoA  (cytosol)
   Genes: ERR2221107.contigs.RAST.CDS.3823

9. 12-methyl-tridecanoyl-ACP[acyl-carrier-protein] transferase, EC 2.3.1.180
   12-methyl-tridecanoyl-ACP + CoA <=> acyl carrier protein + fa1coa,Iso-C14:0 CoA Isotetradecanoyl-CoA  (cytosol)
   Genes: ERR2221107.contigs.RAST.CDS.3823

10. 3-methylbutanoyl-CoA[acyl-carrier-protein] transferase, EC 2.3.1.180
   acyl carrier protein + Isovaleryl-CoA <=> 3-methylbutanoyl-ACP,isovaleryl-ACP + CoA  (cytosol)
   Genes: ERR2221107.contigs.RAST.CDS.3823

11. hexadecanoyl-ACP[acyl-carrier-protein] transferase, EC 2.3.1.180
   CoA + Palmitoyl-ACP (n-C16:0ACP) <=> acyl carrier protein + Palmitoyl-CoA (n-C16:0CoA)  (cytosol)
   Genes: ERR2221107.contigs.RAST.CDS.3823

12. stearyl-ACP[acyl-carrier-protein] transferase, EC 2.3.1.180
   CoA + Octadecanoyl-ACP (n-C18:0ACP) <=> acyl carrier protein + Stearoyl-CoA (n-C18:0CoA)  (cytosol)
   Genes: ERR2221107.contigs.RAST.CDS.3823

13. tetradecanoyl-ACP[acyl-carrier-protein] transferase, EC 2.3.1.180
   CoA + Myristoyl-ACP (n-C14:0ACP) <=> acyl carrier protein + Tetradecanoyl-CoA (n-C14:0CoA)  (cytosol)
   Genes: ERR2221107.contigs.RAST.CDS.3823

14. myristoyl-1-acylglycerol-3-phosphate O-acyltransferase, EC 2.3.1.51
   1-tetradecanoyl-sn-glycerol 3-phosphate + Tetradecanoyl-CoA (n-C14:0CoA) => CoA + 1,2-ditetradecanoyl-sn-glycerol 3-phosphate  (cytosol)
   Genes: ERR2221107.contigs.RAST.CDS.3247

15. CDP-diacylglycerol synthetase (n-C14:0), EC 2.7.7.41
   CTP + H+ + 1,2-ditetradecanoyl-sn-glycerol 3-phosphate => CDP-1,2-ditetradecanoylglycerol + Diphosphate  (cytosol)
   Genes: ERR2221107.contigs.RAST.CDS.4329

16. Phosphatidylglycerol synthase (n-C14:0), EC 2.7.8.5
   CDP-1,2-ditetradecanoylglycerol + Glycerol 3-phosphate => CMP + H+ + Phosphatidylglycerophosphate (ditetradecanoyl, n-C14:0)  (cytosol)
   Genes: ERR2221107.contigs.RAST.CDS.193

17. phosphatidylglycerol phosphate phosphatase (n-C14:0), EC 3.1.3.27
   H2O + Phosphatidylglycerophosphate (ditetradecanoyl, n-C14:0) => Phosphatidylglycerol (ditetradecanoyl, n-C14:0) + phosphate  (cytosol)
   Genes: ERR2221107.contigs.RAST.CDS.195

18. myristoyl-cardiolipin synthase, EC 2.7.8.-
   2 Phosphatidylglycerol (ditetradecanoyl, n-C14:0) <=> cardiolipin (tetratetradecanoyl, n-C14:0) + Glycerol  (cytosol)
   Genes: ERR2221107.contigs.RAST.CDS.4305 or ERR2221107.contigs.RAST.CDS.835

19. palmitoyl-cardiolipin synthase, EC 2.7.8.-
   2 Phosphatidylglycerol (dihexadecanoyl, n-C16:0) <=> cardiolipin (tetrahexadecanoyl, n-C16:0) + Glycerol  (cytosol)
   Genes: ERR2221107.contigs.RAST.CDS.4305 or ERR2221107.contigs.RAST.CDS.835

20. stearoyl-cardiolipin synthase, EC 2.7.8.-
   2 Phosphatidylglycerol (dioctadecanoyl, n-C18:0) <=> cardiolipin (tetraoctadecanoyl, n-C18:0) + Glycerol  (cytosol)
   Genes: ERR2221107.contigs.RAST.CDS.4305 or ERR2221107.contigs.RAST.CDS.835

21. anteisopentadecanoyl-cardiolipin synthase, EC 2.7.8.-
   2 Phosphatidylglycerol (12-methyl-tetradecanoyl, anteiso-C15) <=> cardiolipin (12-methyl-tetradecanoyl, anteiso-C15) + Glycerol  (cytosol)
   Genes: ERR2221107.contigs.RAST.CDS.835 or ERR2221107.contigs.RAST.CDS.4305

22. anteisoheptadecanoyl-cardiolipin synthase, EC 2.7.8.-
   2 Phosphatidylglycerol (14-methyl-hexadecanoyl, anteiso-C17) <=> cardiolipin (14-methyl-hexadecanoyl, anteiso-C17) + Glycerol  (cytosol)
   Genes: ERR2221107.contigs.RAST.CDS.835 or ERR2221107.contigs.RAST.CDS.4305

23. isotetradecanoyl-cardiolipin synthase, EC 2.7.8.-
   2 Phosphatidylglycerol (12-methyltridecanoyl, iso-C14) <=> cardiolipin (12-methyl-tridecanoyl, iso-C14) + Glycerol  (cytosol)
   Genes: ERR2221107.contigs.RAST.CDS.835 or ERR2221107.contigs.RAST.CDS.4305

24. isopentadecanoyl-cardiolipin synthase, EC 2.7.8.-
   2 Phosphatidylglycerol (13-methyltetradecanoyl, iso-C15) <=> cardiolipin (13-methyl-tetradecanoyl, iso-C15) + Glycerol  (cytosol)
   Genes: ERR2221107.contigs.RAST.CDS.4305 or ERR2221107.contigs.RAST.CDS.835

25. isohexadecanoyl-cardiolipin synthase, EC 2.7.8.-
   2 Phosphatidylglycerol (14-methylpentadecanoyl, iso-C16) <=> cardiolipin (14-methyl-pentadecanoyl, iso-C16) + Glycerol  (cytosol)
   Genes: ERR2221107.contigs.RAST.CDS.4305 or ERR2221107.contigs.RAST.CDS.835

26. isoheptadecanoyl-cardiolipin synthase, EC 2.7.8.-
   2 Phosphatidylglycerol (15-methyl-hexadecanoyl, iso-C17) <=> cardiolipin (15-methyl-hexadecanoyl, iso-C17) + Glycerol  (cytosol)
   Genes: ERR2221107.contigs.RAST.CDS.835 or ERR2221107.contigs.RAST.CDS.4305

27. Glycerol Kinase, EC 2.7.1.30
   ATP + Glycerol => ADP + Glycerol 3-phosphate + H+  (cytosol)

28. glycerol-3-phosphate acyltransferase (C18:0), EC 2.3.1.15
   Glycerol 3-phosphate + Octadecanoyl-ACP (n-C18:0ACP) => 1-octadecanoyl-sn-glycerol 3-phosphate + acyl carrier protein  (cytosol)

29. stearoyl-1-acylglycerol-3-phosphate O-acyltransferase, EC 2.3.1.51
   1-octadecanoyl-sn-glycerol 3-phosphate + Stearoyl-CoA (n-C18:0CoA) => CoA + 1,2-dioctadecanoyl-sn-glycerol 3-phosphate  (cytosol)
   Genes: ERR2221107.contigs.RAST.CDS.3247

30. CDP-diacylglycerol synthetase (n-C18:0), EC 2.7.7.41
   CTP + H+ + 1,2-dioctadecanoyl-sn-glycerol 3-phosphate => CDP-1,2-dioctadecanoylglycerol + Diphosphate  (cytosol)
   Genes: ERR2221107.contigs.RAST.CDS.4329

31. Phosphatidylglycerol synthase (n-C18:0), EC 2.7.8.5
   CDP-1,2-dioctadecanoylglycerol + Glycerol 3-phosphate => CMP + H+ + Phosphatidylglycerophosphate (dioctadecanoyl, n-C18:0)  (cytosol)
   Genes: ERR2221107.contigs.RAST.CDS.193

32. phosphatidylglycerol phosphate phosphatase (n-C18:0), EC 3.1.3.27
   H2O + Phosphatidylglycerophosphate (dioctadecanoyl, n-C18:0) => Phosphatidylglycerol (dioctadecanoyl, n-C18:0) + phosphate  (cytosol)
   Genes: ERR2221107.contigs.RAST.CDS.195

33. Phosphatidylserine syntase (n-C18:0), EC 2.7.8.8
   CDP-1,2-dioctadecanoylglycerol + L-serine => CMP + H+ + phosphatidylserine (dioctadecanoyl, n-C18:0)  (cytosol)
   Genes: ERR2221107.contigs.RAST.CDS.1928

34. Phosphatidylserine decarboxylase (n-C18:0), EC 4.1.1.65
   H+ + phosphatidylserine (dioctadecanoyl, n-C18:0) => CO2 + phosphatidylethanolamine (dioctadecanoyl, n-C18:0)  (cytosol)
   Genes: ERR2221107.contigs.RAST.CDS.1929

35. 1-octadecanoyl-sn-glycerol 3-phosphate O-acyltransferase (n-C18:0), EC 2.3.1.51
   1-octadecanoyl-sn-glycerol 3-phosphate + Octadecanoyl-ACP (n-C18:0ACP) => acyl carrier protein + 1,2-dioctadecanoyl-sn-glycerol 3-phosphate  (cytosol)
   Genes: ERR2221107.contigs.RAST.CDS.3247

36. anteisoheptadecanoyl-glycerol-3-phosphate O-acyltransferase, EC 2.3.1.15
   fa12coa,Anteiso-C17:0 CoA Anteisoheptadecanoyl-CoA + Glycerol 3-phosphate => 1-anteisoheptadecanoyl-sn-glycerol 3-phosphate (14-methyl-hexadecanoyl, anteiso-C17) + CoA  (cytosol)

37. anteisoheptadecanoyl-1-acylglycerol-3-phosphate O-acyltransferase, EC 2.3.1.51
   1-anteisoheptadecanoyl-sn-glycerol 3-phosphate (14-methyl-hexadecanoyl, anteiso-C17) + fa12coa,Anteiso-C17:0 CoA Anteisoheptadecanoyl-CoA => CoA + 1,2-dianteisoheptadecanoyl-sn-glycerol 3-phosphate (14-methyl-hexadecanoyl, anteiso-C17)  (cytosol)
   Genes: ERR2221107.contigs.RAST.CDS.3247

38. anteisoheptadecanoyl-phosphatidate cytidylyltransferase, EC 2.7.7.41
   CTP + H+ + 1,2-dianteisoheptadecanoyl-sn-glycerol 3-phosphate (14-methyl-hexadecanoyl, anteiso-C17) => CDP-1,2-dianteisoheptadecanoylglycerol (14-methyl-hexadecanoyl, anteiso-C17) + Diphosphate  (cytosol)
   Genes: ERR2221107.contigs.RAST.CDS.4329

39. anteisoheptadecanoyl-CDPdiacylglycerolsn-glycerol-3-phosphate 3-phosphatidyltransferase, EC 2.7.8.5
   CDP-1,2-dianteisoheptadecanoylglycerol (14-methyl-hexadecanoyl, anteiso-C17) + Glycerol 3-phosphate => CMP + H+ + Phosphatidylglycerophosphate (14-methyl-hexadecanoyl, anteiso-C17)  (cytosol)
   Genes: ERR2221107.contigs.RAST.CDS.193

40. anteisoheptadecanoyl-Phosphatidylglycerophosphate phosphohydrolase, EC 3.1.3.27
   H2O + Phosphatidylglycerophosphate (14-methyl-hexadecanoyl, anteiso-C17) => Phosphatidylglycerol (14-methyl-hexadecanoyl, anteiso-C17) + phosphate  (cytosol)
   Genes: ERR2221107.contigs.RAST.CDS.195

41. anteisoheptadecanoyl-CDPdiacylglycerol-serine O-phosphatidyltransferase, EC 2.7.8.8
   CDP-1,2-dianteisoheptadecanoylglycerol (14-methyl-hexadecanoyl, anteiso-C17) + L-serine => CMP + H+ + Phosphatidylserine (14-methyl-hexadecanoyl, anteiso-C17)  (cytosol)
   Genes: ERR2221107.contigs.RAST.CDS.1928

42. anteisoheptadecanoyl-phosphatidylserine decarboxylase, EC 4.1.1.65
   H+ + Phosphatidylserine (14-methyl-hexadecanoyl, anteiso-C17) => CO2 + Phosphatidylethanolamine (14-methyl-hexadecanoyl, anteiso-C17)  (cytosol)
   Genes: ERR2221107.contigs.RAST.CDS.1929

43. isoheptadecanoyl-glycerol-3-phosphate O-acyltransferase, EC 2.3.1.15
   Glycerol 3-phosphate + fa11coa, Iso-C17:0 CoA Isoheptadecanoyl-CoA => 1-isoheptadecanoyl-sn-glycerol 3-phosphate (15-methyl-hexadecanoyl, iso-C17) + CoA  (cytosol)

44. isoheptadecanoyl-1-acylglycerol-3-phosphate O-acyltransferase, EC 2.3.1.51
   1-isoheptadecanoyl-sn-glycerol 3-phosphate (15-methyl-hexadecanoyl, iso-C17) + fa11coa, Iso-C17:0 CoA Isoheptadecanoyl-CoA => CoA + 1,2-diisoheptadecanoyl-sn-glycerol 3-phosphate (15-methyl-hexadecanoyl, iso-C17)  (cytosol)
   Genes: ERR2221107.contigs.RAST.CDS.3247

45. isoheptadecanoyl-phosphatidate cytidylyltransferase, EC 2.7.7.41
   CTP + H+ + 1,2-diisoheptadecanoyl-sn-glycerol 3-phosphate (15-methyl-hexadecanoyl, iso-C17) => CDP-1,2-diisoheptadecanoylglycerol (15-methyl-hexadecanoyl, iso-C17) + Diphosphate  (cytosol)
   Genes: ERR2221107.contigs.RAST.CDS.4329

46. isoheptadecanoyl-CDPdiacylglycerolsn-glycerol-3-phosphate 3-phosphatidyltransferase, EC 2.7.8.5
   CDP-1,2-diisoheptadecanoylglycerol (15-methyl-hexadecanoyl, iso-C17) + Glycerol 3-phosphate => CMP + H+ + Phosphatidylglycerophosphate (15-methyl-hexadecanoyl, iso-C17)  (cytosol)
   Genes: ERR2221107.contigs.RAST.CDS.193

47. isoheptadecanoyl-Phosphatidylglycerophosphate phosphohydrolase, EC 3.1.3.27
   H2O + Phosphatidylglycerophosphate (15-methyl-hexadecanoyl, iso-C17) => Phosphatidylglycerol (15-methyl-hexadecanoyl, iso-C17) + phosphate  (cytosol)
   Genes: ERR2221107.contigs.RAST.CDS.195

48. isoheptadecanoyl-CDPdiacylglycerol-serine O-phosphatidyltransferase, EC 2.7.8.8
   CDP-1,2-diisoheptadecanoylglycerol (15-methyl-hexadecanoyl, iso-C17) + L-serine => CMP + H+ + Phosphatidylserine (15-methyl-hexadecanoyl, iso-C17)  (cytosol)
   Genes: ERR2221107.contigs.RAST.CDS.1928

49. isoheptadecanoyl-phosphatidylserine decarboxylase, EC 4.1.1.65
   H+ + Phosphatidylserine (15-methyl-hexadecanoyl, iso-C17) => CO2 + Phosphatidylethanolamine (15-methyl-hexadecanoyl, iso-C17)  (cytosol)
   Genes: ERR2221107.contigs.RAST.CDS.1929

50. Glycerol-3-Phosphate Dehydrogenase (NAD), EC 1.1.1.94
   Glycerol 3-phosphate + NAD+ <=> Dihydroxyacetone phosphate + H+ + NADH  (cytosol)
   Genes: ERR2221107.contigs.RAST.CDS.910

51. Alkaline Phosphatase, EC 3.1.3.1
   Dihydroxyacetone phosphate + H2O => glycerone + phosphate  (cytosol)
   Genes: ERR2221107.contigs.RAST.CDS.2459 or ERR2221107.contigs.RAST.CDS.2283 or ERR2221107.contigs.RAST.CDS.1895

52. glycerol-3-phosphate dehydrogenase (NADP), EC 1.1.1.94
   Glycerol 3-phosphate + NADP+ => Dihydroxyacetone phosphate + H+ + NADPH  (cytosol)
   Genes: ERR2221107.contigs.RAST.CDS.910

53. Phosphatidylglycerol synthase (n-C12:0), EC 2.7.8.5
   CDP-1,2-didodecanoylglycerol + Glycerol 3-phosphate => CMP + H+ + Phosphatidylglycerophosphate (didodecanoyl, n-C12:0)  (cytosol)
   Genes: ERR2221107.contigs.RAST.CDS.193

54. phosphatidylglycerol phosphate phosphatase (n-C14:0), EC 3.1.3.27
   H2O + Phosphatidylglycerophosphate (didodecanoyl, n-C12:0) => Phosphatidylglycerol (didodecanoyl, n-C12:0) + phosphate  (cytosol)
   Genes: ERR2221107.contigs.RAST.CDS.195

55. Phosphatidylglycerol synthase (n-C14:1), EC 2.7.8.5
   CDP-1,2-ditetradec-7-enoylglycerol + Glycerol 3-phosphate => CMP + H+ + Phosphatidylglycerophosphate (ditetradec-7-enoyl, n-C14:1)  (cytosol)
   Genes: ERR2221107.contigs.RAST.CDS.193

56. phosphatidylglycerol phosphate phosphatase (n-C14:1), EC 3.1.3.27
   H2O + Phosphatidylglycerophosphate (ditetradec-7-enoyl, n-C14:1) => Phosphatidylglycerol (ditetradec-7-enoyl, n-C14:1) + phosphate  (cytosol)
   Genes: ERR2221107.contigs.RAST.CDS.195

57. Phosphatidylglycerol synthase (n-C16:0), EC 2.7.8.5
   CDP-1,2-dihexadecanoylglycerol + Glycerol 3-phosphate => CMP + H+ + Phosphatidylglycerophosphate (dihexadecanoyl, n-C16:0)  (cytosol)
   Genes: ERR2221107.contigs.RAST.CDS.193

58. phosphatidylglycerol phosphate phosphatase (n-C16:0), EC 3.1.3.27
   H2O + Phosphatidylglycerophosphate (dihexadecanoyl, n-C16:0) => Phosphatidylglycerol (dihexadecanoyl, n-C16:0) + phosphate  (cytosol)
   Genes: ERR2221107.contigs.RAST.CDS.195

59. Phosphatidylglycerol synthase (n-C16:1), EC 2.7.8.5
   CDP-1,2-dihexadec-9-enoylglycerol + Glycerol 3-phosphate => CMP + H+ + Phosphatidylglycerophosphate (dihexadec-9-enoyl, n-C16:1)  (cytosol)
   Genes: ERR2221107.contigs.RAST.CDS.193

60. phosphatidylglycerol phosphate phosphatase (n-C16:1), EC 3.1.3.27
   H2O + Phosphatidylglycerophosphate (dihexadec-9-enoyl, n-C16:1) => Phosphatidylglycerol (dihexadec-9-enoyl, n-C16:1) + phosphate  (cytosol)
   Genes: ERR2221107.contigs.RAST.CDS.195

61. Phosphatidylglycerol synthase (n-C18:1), EC 2.7.8.5
   CDP-1,2-dioctadec-11-enoylglycerol + Glycerol 3-phosphate => CMP + H+ + Phosphatidylglycerophosphate (dioctadec-11-enoyl, n-C18:1)  (cytosol)
   Genes: ERR2221107.contigs.RAST.CDS.193

62. phosphatidylglycerol phosphate phosphatase (n-C18:1), EC 3.1.3.27
   H2O + Phosphatidylglycerophosphate (dioctadec-11-enoyl, n-C18:1) => Phosphatidylglycerol (dioctadec-11-enoyl, n-C18:1) + phosphate  (cytosol)
   Genes: ERR2221107.contigs.RAST.CDS.195

63. anteisopentadecanoyl-CDPdiacylglycerolsn-glycerol-3-phosphate 3-phosphatidyltransferase, EC 2.7.8.5
   CDP-1,2-dianteisopentadecanoylglycerol (12-methyl-tetradecanoyl, anteiso-C15) + Glycerol 3-phosphate => CMP + H+ + Phosphatidylglycerophosphate (12-methyl-tetradecanoyl, anteiso-C15)  (cytosol)
   Genes: ERR2221107.contigs.RAST.CDS.193

64. anteisopentadecanoyl-Phosphatidylglycerophosphate phosphohydrolase, EC 3.1.3.27
   H2O + Phosphatidylglycerophosphate (12-methyl-tetradecanoyl, anteiso-C15) => Phosphatidylglycerol (12-methyl-tetradecanoyl, anteiso-C15) + phosphate  (cytosol)
   Genes: ERR2221107.contigs.RAST.CDS.195

65. isotetradecanoyl-CDPdiacylglycerolsn-glycerol-3-phosphate 3-phosphatidyltransferase, EC 2.7.8.5
   CDP-1,2-diisotetradecanoylglycerol (12-methyl-tridecanoyl, iso-C14) + Glycerol 3-phosphate => CMP + H+ + Phosphatidylglycerophosphate (12-methyltridecanoyl, iso-C14)  (cytosol)
   Genes: ERR2221107.contigs.RAST.CDS.193

66. isotetradecanoyl-Phosphatidylglycerophosphate phosphohydrolase, EC 3.1.3.27
   H2O + Phosphatidylglycerophosphate (12-methyltridecanoyl, iso-C14) => Phosphatidylglycerol (12-methyltridecanoyl, iso-C14) + phosphate  (cytosol)
   Genes: ERR2221107.contigs.RAST.CDS.195

67. isopentadecanoyl-CDPdiacylglycerolsn-glycerol-3-phosphate 3-phosphatidyltransferase, EC 2.7.8.5
   CDP-1,2-diisopentadecanoylglycerol (13-methyl-tetradecanoyl, iso-C15) + Glycerol 3-phosphate => CMP + H+ + Phosphatidylglycerophosphate (13-methyltetradecanoyl, iso-C15)  (cytosol)
   Genes: ERR2221107.contigs.RAST.CDS.193

68. isopentadecanoyl-Phosphatidylglycerophosphate phosphohydrolase, EC 3.1.3.27
   H2O + Phosphatidylglycerophosphate (13-methyltetradecanoyl, iso-C15) => Phosphatidylglycerol (13-methyltetradecanoyl, iso-C15) + phosphate  (cytosol)
   Genes: ERR2221107.contigs.RAST.CDS.195

69. isohexadecanoyl-CDPdiacylglycerolsn-glycerol-3-phosphate 3-phosphatidyltransferase, EC 2.7.8.5
   CDP-1,2-diisohexadecanoylglycerol (14-methyl-pentadecanoyl, iso-C16) + Glycerol 3-phosphate => CMP + H+ + Phosphatidylglycerophosphate (14-methylpentadecanoyl, iso-C16)  (cytosol)
   Genes: ERR2221107.contigs.RAST.CDS.193

70. isohexadecanoyl-Phosphatidylglycerophosphate phosphohydrolase, EC 3.1.3.27
   H2O + Phosphatidylglycerophosphate (14-methylpentadecanoyl, iso-C16) => Phosphatidylglycerol (14-methylpentadecanoyl, iso-C16) + phosphate  (cytosol)
   Genes: ERR2221107.contigs.RAST.CDS.195

71. Phosphatidylserine syntase (n-C14:0), EC 2.7.8.8
   CDP-1,2-ditetradecanoylglycerol + L-serine => CMP + H+ + phosphatidylserine (ditetradecanoyl, n-C14:0)  (cytosol)
   Genes: ERR2221107.contigs.RAST.CDS.1928

72. Phosphatidylserine decarboxylase (n-C14:0), EC 4.1.1.65
   H+ + phosphatidylserine (ditetradecanoyl, n-C14:0) => CO2 + phosphatidylethanolamine (ditetradecanoyl, n-C14:0)  (cytosol)
   Genes: ERR2221107.contigs.RAST.CDS.1929

73. palmitoyl-1-acylglycerol-3-phosphate O-acyltransferase, EC 2.3.1.51
   1-hexadecanoyl-sn-glycerol 3-phosphate + Palmitoyl-CoA (n-C16:0CoA) => CoA + 1,2-dihexadecanoyl-sn-glycerol 3-phosphate  (cytosol)
   Genes: ERR2221107.contigs.RAST.CDS.3247

74. CDP-diacylglycerol synthetase (n-C16:0), EC 2.7.7.41
   CTP + H+ + 1,2-dihexadecanoyl-sn-glycerol 3-phosphate => CDP-1,2-dihexadecanoylglycerol + Diphosphate  (cytosol)
   Genes: ERR2221107.contigs.RAST.CDS.4329

75. Phosphatidylserine syntase (n-C16:0), EC 2.7.8.8
   CDP-1,2-dihexadecanoylglycerol + L-serine => CMP + H+ + phosphatidylserine (dihexadecanoyl, n-C16:0)  (cytosol)
   Genes: ERR2221107.contigs.RAST.CDS.1928

76. Phosphatidylserine decarboxylase (n-C16:0), EC 4.1.1.65
   H+ + phosphatidylserine (dihexadecanoyl, n-C16:0) => CO2 + phosphatidylethanolamine (dihexadecanoyl, n-C16:0)  (cytosol)
   Genes: ERR2221107.contigs.RAST.CDS.1929

77. isotetradecanoyl-1-acylglycerol-3-phosphate O-acyltransferase, EC 2.3.1.51
   1-isotetradecanoyl-sn-glycerol 3-phosphate (12-methyl-tridecanoyl, iso-C14) + fa1coa,Iso-C14:0 CoA Isotetradecanoyl-CoA => CoA + H+ + 1,2-diisotetradecanoyl-sn-glycerol 3-phosphate (12-methyl-tridecanoyl, iso-C14)  (cytosol)
   Genes: ERR2221107.contigs.RAST.CDS.3247

78. isotetradecanoyl-phosphatidate cytidylyltransferase, EC 2.7.7.41
   CTP + H+ + 1,2-diisotetradecanoyl-sn-glycerol 3-phosphate (12-methyl-tridecanoyl, iso-C14) => CDP-1,2-diisotetradecanoylglycerol (12-methyl-tridecanoyl, iso-C14) + Diphosphate  (cytosol)
   Genes: ERR2221107.contigs.RAST.CDS.4329

79. isotetradecanoyl-CDPdiacylglycerol-serine O-phosphatidyltransferase, EC 2.7.8.8
   CDP-1,2-diisotetradecanoylglycerol (12-methyl-tridecanoyl, iso-C14) + L-serine => CMP + H+ + Phosphatidylserine (12-methyl-tridecanoyl, iso-C14)  (cytosol)
   Genes: ERR2221107.contigs.RAST.CDS.1928

80. isotetradecanoyl-phosphatidylserine decarboxylase, EC 4.1.1.65
   H+ + Phosphatidylserine (12-methyl-tridecanoyl, iso-C14) => CO2 + Phosphatidylethanolamine (12-methyl-tridecanoyl, iso-C14)  (cytosol)
   Genes: ERR2221107.contigs.RAST.CDS.1929

81. isopentadecanoyl-1-acylglycerol-3-phosphate O-acyltransferase, EC 2.3.1.51
   1-isopentadecanoyl-sn-glycerol 3-phosphate (13-methyl-tetradecanoyl, iso-C15) + fa3coa,Iso-C15:0 CoA Isopentadecanoyl-CoA => CoA + H+ + 1,2-diisopentadecanoyl-sn-glycerol 3-phosphate (13-methyl-tetradecanoyl, iso-C15)  (cytosol)
   Genes: ERR2221107.contigs.RAST.CDS.3247

82. isopentadecanoyl-phosphatidate cytidylyltransferase, EC 2.7.7.41
   CTP + H+ + 1,2-diisopentadecanoyl-sn-glycerol 3-phosphate (13-methyl-tetradecanoyl, iso-C15) => CDP-1,2-diisopentadecanoylglycerol (13-methyl-tetradecanoyl, iso-C15) + Diphosphate  (cytosol)
   Genes: ERR2221107.contigs.RAST.CDS.4329

83. isopentadecanoyl-CDPdiacylglycerol-serine O-phosphatidyltransferase, EC 2.7.8.8
   CDP-1,2-diisopentadecanoylglycerol (13-methyl-tetradecanoyl, iso-C15) + L-serine => CMP + H+ + Phosphatidylserine (13-methyl-tetradecanoyl, iso-C15)  (cytosol)
   Genes: ERR2221107.contigs.RAST.CDS.1928

84. isopentadecanoyl-phosphatidylserine decarboxylase, EC 4.1.1.65
   H+ + Phosphatidylserine (13-methyl-tetradecanoyl, iso-C15) => CO2 + Phosphatidylethanolamine (13-methyl-tetradecanoyl, iso-C15)  (cytosol)
   Genes: ERR2221107.contigs.RAST.CDS.1929

85. isohexadecanoyl-1-acylglycerol-3-phosphate O-acyltransferase, EC 2.3.1.51
   1-isohexadecanoyl-sn-glycerol 3-phosphate (14-methyl-pentadecanoyl, iso-C16) + fa6coa,Iso-C16:0 CoA Isohexadecanoyl-CoA => CoA + H+ + 1,2-diisohexadecanoyl-sn-glycerol 3-phosphate (14-methyl-pentadecanoyl, iso-C16)  (cytosol)
   Genes: ERR2221107.contigs.RAST.CDS.3247

86. isohexadecanoyl-phosphatidate cytidylyltransferase, EC 2.7.7.41
   CTP + H+ + 1,2-diisohexadecanoyl-sn-glycerol 3-phosphate (14-methyl-pentadecanoyl, iso-C16) => CDP-1,2-diisohexadecanoylglycerol (14-methyl-pentadecanoyl, iso-C16) + Diphosphate  (cytosol)
   Genes: ERR2221107.contigs.RAST.CDS.4329

87. isohexadecanoyl-CDPdiacylglycerol-serine O-phosphatidyltransferase, EC 2.7.8.8
   CDP-1,2-diisohexadecanoylglycerol (14-methyl-pentadecanoyl, iso-C16) + L-serine => CMP + H+ + Phosphatidylserine (14-methyl-pentadecanoyl, iso-C16)  (cytosol)
   Genes: ERR2221107.contigs.RAST.CDS.1928

88. isohexadecanoyl-phosphatidylserine decarboxylase, EC 4.1.1.65
   H+ + Phosphatidylserine (14-methyl-pentadecanoyl, iso-C16) => CO2 + Phosphatidylethanolamine (14-methyl-pentadecanoyl, iso-C16)  (cytosol)
   Genes: ERR2221107.contigs.RAST.CDS.1929

89. anteisopentadecanoyl-1-acylglycerol-3-phosphate O-acyltransferase, EC 2.3.1.51
   1-anteisopentadecanoyl-sn-glycerol 3-phosphate (12-methyl-tetradecanoyl, anteiso-C15) + fa4coa,Anteiso-C15:0 CoA Anteisopentadecanoyl-CoA => CoA + H+ + 1,2-dianteisopentadecanoyl-sn-glycerol 3-phosphate (12-methyl-tetradecanoyl, anteiso-C15)  (cytosol)
   Genes: ERR2221107.contigs.RAST.CDS.3247

90. anteisopentadecanoyl-phosphatidate cytidylyltransferase, EC 2.7.7.41
   CTP + H+ + 1,2-dianteisopentadecanoyl-sn-glycerol 3-phosphate (12-methyl-tetradecanoyl, anteiso-C15) => CDP-1,2-dianteisopentadecanoylglycerol (12-methyl-tetradecanoyl, anteiso-C15) + Diphosphate  (cytosol)
   Genes: ERR2221107.contigs.RAST.CDS.4329

91. anteisopentadecanoyl-CDPdiacylglycerol-serine O-phosphatidyltransferase, EC 2.7.8.8
   CDP-1,2-dianteisopentadecanoylglycerol (12-methyl-tetradecanoyl, anteiso-C15) + L-serine => CMP + H+ + Phosphatidylserine (12-methyl-tetradecanoyl, anteiso-C15)  (cytosol)
   Genes: ERR2221107.contigs.RAST.CDS.1928

92. anteisopentadecanoyl-phosphatidylserine decarboxylase, EC 4.1.1.65
   H+ + Phosphatidylserine (12-methyl-tetradecanoyl, anteiso-C15) => CO2 + Phosphatidylethanolamine (12-methyl-tetradecanoyl, anteiso-C15)  (cytosol)
   Genes: ERR2221107.contigs.RAST.CDS.1929

93. CDP-diacylglycerol synthetase (n-C12:0), EC 2.7.7.41
   CTP + H+ + 1,2-didodecanoyl-sn-glycerol 3-phosphate => CDP-1,2-didodecanoylglycerol + Diphosphate  (cytosol)
   Genes: ERR2221107.contigs.RAST.CDS.4329

94. Phosphatidylserine syntase (n-C12:0), EC 2.7.8.8
   CDP-1,2-didodecanoylglycerol + L-serine => CMP + H+ + phosphatidylserine (didodecanoyl, n-C12:0)  (cytosol)
   Genes: ERR2221107.contigs.RAST.CDS.1928

95. Phosphatidylserine decarboxylase (n-C12:0), EC 4.1.1.65
   H+ + phosphatidylserine (didodecanoyl, n-C12:0) => CO2 + phosphatidylethanolamine (didodecanoyl, n-C12:0)  (cytosol)
   Genes: ERR2221107.contigs.RAST.CDS.1929

96. 1-tetradecanoyl-sn-glycerol 3-phosphate O-acyltransferase (n-C14:0), EC 2.3.1.51
   1-tetradecanoyl-sn-glycerol 3-phosphate + Myristoyl-ACP (n-C14:0ACP) => acyl carrier protein + 1,2-ditetradecanoyl-sn-glycerol 3-phosphate  (cytosol)
   Genes: ERR2221107.contigs.RAST.CDS.3247

97. 1-tetradec-7-enoyl-sn-glycerol 3-phosphate O-acyltransferase (n-C14:1), EC 2.3.1.51
   1-tetradec-7-enoyl-sn-glycerol 3-phosphate + cis-tetradec-7-enoyl-[acyl-carrier protein] (n-C14:1) => acyl carrier protein + 1,2-ditetradec-7-enoyl-sn-glycerol 3-phosphate  (cytosol)
   Genes: ERR2221107.contigs.RAST.CDS.3247

98. CDP-diacylglycerol synthetase (n-C14:1), EC 2.7.7.41
   CTP + H+ + 1,2-ditetradec-7-enoyl-sn-glycerol 3-phosphate => CDP-1,2-ditetradec-7-enoylglycerol + Diphosphate  (cytosol)
   Genes: ERR2221107.contigs.RAST.CDS.4329

99. Phosphatidylserine syntase (n-C14:1), EC 2.7.8.8
   CDP-1,2-ditetradec-7-enoylglycerol + L-serine => CMP + H+ + phosphatidylserine (ditetradec-7-enoyl, n-C14:1)  (cytosol)
   Genes: ERR2221107.contigs.RAST.CDS.1928

100. Phosphatidylserine decarboxylase (n-C14:1), EC 4.1.1.65
   H+ + phosphatidylserine (ditetradec-7-enoyl, n-C14:1) => CO2 + phosphatidylethanolamine (ditetradec-7-enoyl, n-C14:1)  (cytosol)
   Genes: ERR2221107.contigs.RAST.CDS.1929

101. 1-hexadecanoyl-sn-glycerol 3-phosphate O-acyltransferase (n-C16:0), EC 2.3.1.51
   1-hexadecanoyl-sn-glycerol 3-phosphate + Palmitoyl-ACP (n-C16:0ACP) => acyl carrier protein + 1,2-dihexadecanoyl-sn-glycerol 3-phosphate  (cytosol)
   Genes: ERR2221107.contigs.RAST.CDS.3247

102. 1-hexadec-7-enoyl-sn-glycerol 3-phosphate O-acyltransferase (n-C16:1), EC 2.3.1.51
   1-hexadec-9-enoyl-sn-glycerol 3-phosphate + cis-hexadec-9-enoyl-[acyl-carrier protein] (n-C16:1) => acyl carrier protein + 1,2-dihexadec-9-enoyl-sn-glycerol 3-phosphate  (cytosol)
   Genes: ERR2221107.contigs.RAST.CDS.3247

103. CDP-diacylglycerol synthetase (n-C16:1), EC 2.7.7.41
   CTP + H+ + 1,2-dihexadec-9-enoyl-sn-glycerol 3-phosphate => CDP-1,2-dihexadec-9-enoylglycerol + Diphosphate  (cytosol)
   Genes: ERR2221107.contigs.RAST.CDS.4329

104. Phosphatidylserine syntase (n-C16:1), EC 2.7.8.8
   CDP-1,2-dihexadec-9-enoylglycerol + L-serine => CMP + H+ + phosphatidylserine (dihexadec-9-enoyl, n-C16:1)  (cytosol)
   Genes: ERR2221107.contigs.RAST.CDS.1928

105. Phosphatidylserine decarboxylase (n-C16:1), EC 4.1.1.65
   H+ + phosphatidylserine (dihexadec-9-enoyl, n-C16:1) => CO2 + phosphatidylethanolamine (dihexadec-9enoyl, n-C16:1)  (cytosol)
   Genes: ERR2221107.contigs.RAST.CDS.1929

106. 1-octadec-7-enoyl-sn-glycerol 3-phosphate O-acyltransferase (n-C18:1), EC 2.3.1.51
   1-octadec-11-enoyl-sn-glycerol 3-phosphate + cis-octadec-11-enoyl-[acyl-carrier protein] (n-C18:1) => acyl carrier protein + 1,2-dioctadec-11-enoyl-sn-glycerol 3-phosphate  (cytosol)
   Genes: ERR2221107.contigs.RAST.CDS.3247

107. CDP-diacylglycerol synthetase (n-C18:1), EC 2.7.7.41
   CTP + H+ + 1,2-dioctadec-11-enoyl-sn-glycerol 3-phosphate => CDP-1,2-dioctadec-11-enoylglycerol + Diphosphate  (cytosol)
   Genes: ERR2221107.contigs.RAST.CDS.4329

108. Phosphatidylserine syntase (n-C18:1), EC 2.7.8.8
   CDP-1,2-dioctadec-11-enoylglycerol + L-serine => CMP + H+ + phosphatidylserine (dioctadec-11-enoyl, n-C18:1)  (cytosol)
   Genes: ERR2221107.contigs.RAST.CDS.1928

109. Phosphatidylserine decarboxylase (n-C18:1), EC 4.1.1.65
   H+ + phosphatidylserine (dioctadec-11-enoyl, n-C18:1) => CO2 + phosphatidylethanolamine (dioctadec-11-enoyl, n-C18:1)  (cytosol)
   Genes: ERR2221107.contigs.RAST.CDS.1929

110. Glycerophosphodiester Phosphodiesterase (Glycerophosphocholine), EC 3.1.4.2, 3.1.4.46
   sn-Glycero-3-phosphocholine + H2O => Choline + Glycerol 3-phosphate + H+  (cytosol)
   Genes: ERR2221107.contigs.RAST.CDS.1439 or ERR2221107.contigs.RAST.CDS.2125

111. Glycerophosphodiester phosphodiesterase (Glycerophosphoethanolamine), EC 3.1.4.46
   sn-Glycero-3-phosphoethanolamine + H2O => Ethanolamine + Glycerol 3-phosphate + H+  (cytosol)
   Genes: ERR2221107.contigs.RAST.CDS.1439 or ERR2221107.contigs.RAST.CDS.2125

112. Glycerophosphodiester phosphodiesterase (Glycerophosphoglycerol), EC 3.1.4.46
   Glycerophosphoglycerol + H2O => Glycerol 3-phosphate + Glycerol + H+  (cytosol)
   Genes: ERR2221107.contigs.RAST.CDS.1439 or ERR2221107.contigs.RAST.CDS.2125

Genes: ERR2221107.contigs.RAST.CDS.3823, ERR2221107.contigs.RAST.CDS.3247, ERR2221107.contigs.RAST.CDS.2459, ERR2221107.contigs.RAST.CDS.2283, ERR2221107.contigs.RAST.CDS.1895, ERR2221107.contigs.RAST.CDS.4305, ERR2221107.contigs.RAST.CDS.835, ERR2221107.contigs.RAST.CDS.4329, ERR2221107.contigs.RAST.CDS.910, ERR2221107.contigs.RAST.CDS.1439, ERR2221107.contigs.RAST.CDS.2125, ERR2221107.contigs.RAST.CDS.195, ERR2221107.contigs.RAST.CDS.193, ERR2221107.contigs.RAST.CDS.1929, ERR2221107.contigs.RAST.CDS.1928